A KEGG organism pathway
Organism: Brettanomyces nanus (Eukaryotes > Fungi > Ascomycetes > Pichiomycetes)
Genes are placed on KEGG's reference pathway by orthology. The organism may not use every step.

Genes:
* FOA43_001110: uncharacterized protein [K02967]
* FOA43_004026: uncharacterized protein [K02986]
* FOA43_004186: uncharacterized protein [K02988]
* MRP17 (FOA43_000296): mitochondrial ribosomal small subunit component [K02990]
* FOA43_000740: uncharacterized protein [K02994]
* FOA43_001160: uncharacterized protein [K02996]
* FOA43_002852: uncharacterized protein [K02946]
* FOA43_000110: uncharacterized protein [K02948]
* MRPS12 (FOA43_004181): 37S ribosomal protein S12, mitochondrial [K02950]
* SWS2 (FOA43_004724): 37S ribosomal protein subunit sws2, mitochondrial [K02952]
* MRP2 (FOA43_004546): 40S ribosomal protein mrp2, mitochondrial [K02954]
* FOA43_004249: uncharacterized protein [K02956]
* FOA43_003831: uncharacterized protein [K02961]
* RPS2 (FOA43_000575): 40S ribosomal protein [K02981]
* RPS3 (FOA43_003428): 40S ribosomal protein S3 [K02985]
* RPS5 (FOA43_001484): ribosomal protein S5 [K02989]
* RPS6 (FOA43_003387): 40S ribosomal protein S6 [K02991]
* RPS7B (FOA43_000973): Protein component of the small (40S) ribosomal subunit [K02993]
* RPS8A (FOA43_003537): ribosomal protein S8A [K02995]
* RPS9B (FOA43_003159): ribosomal 40S subunit protein S9B [K02997]
* RPS10A (FOA43_002789): 40S ribosomal protein S10-A [K02947]
* RPS11A (FOA43_001775): ribosomal 40S subunit protein S11A [K02949]
* RPS12 (FOA43_004378): 40S ribosomal protein S12 [K02951]
* RPS13 (FOA43_004226): ribosomal 40S subunit protein S13 [K02953]
* FOA43_002688: uncharacterized protein [K02955]
* RPS15 (FOA43_002357): ribosomal protein S15 [K02958]
* RPS22A (FOA43_003820): ribosomal 40S subunit protein S22A [K02957]
* RPS16 (FOA43_000593): 40S ribosomal protein S16 [K02960]
* RPS17A (FOA43_003091): ribosomal protein S17A [K02962]
* RPS18A (FOA43_003096): ribosomal 40S subunit protein S18A [K02964]
* RPS19B (FOA43_003679): ribosomal protein S19B [K02966]
* RPS20 (FOA43_004384): 40S ribosomal protein S20 [K02969]
* RPS21B (FOA43_002415): ribosomal 40S subunit protein S21B [K02971]
* RPS23A (FOA43_001499): 40S ribosomal protein S23-A [K02973]
* RPS24A (FOA43_003712): ribosomal protein S24A [K02974]
* RPS25A (FOA43_000007): ribosomal 40S subunit protein S25A [K02975]
* RPS26A (FOA43_003345): 40S ribosomal protein S26 [K02976]
* RPS28A (FOA43_004572): 40S ribosomal protein S28 [K02979]
* RPS0 (FOA43_000179): structural constituent of ribosome [K02998]
* FOA43_004807: uncharacterized protein [K02863]
* RML2 (FOA43_002989): mitochondrial 54S ribosomal protein rml2 [K02886]
* FOA43_002030: uncharacterized protein [K02906]
* FOA43_003097: uncharacterized protein [K02926]
* FOA43_001884: uncharacterized protein [K02931]
* FOA43_002000: uncharacterized protein [K02933]
* FOA43_003685: uncharacterized protein [K02935]
* FOA43_002778: uncharacterized protein [K02864]
* FOA43_000897: uncharacterized protein [K02867]
* MRPL23 (FOA43_001348): 54S ribosomal protein L23, mitochondrial [K02871]
* FOA43_003003: uncharacterized protein [K02876]
* FOA43_001547: uncharacterized protein [K02884]
* FOA43_004209: uncharacterized protein [K02888]
* FOA43_001350: uncharacterized protein [K02892]
* FOA43_002751: uncharacterized protein [K02895]
* FOA43_001231: uncharacterized protein [K02902]
* FOA43_004028: uncharacterized protein [K02907]
* FOA43_003105: uncharacterized protein [K02911]
* RPL3 (FOA43_003577): 60S ribosomal protein L3 [K02925]
* RPL4A (FOA43_000384): 60S ribosomal protein L4A [K02930]
* RPL5 (FOA43_001528): 60S ribosomal protein L5 [K02932]
* RPL6A_2 (FOA43_004455): 60S ribosomal protein L6A [K02934]
* RPL6A_1 (FOA43_002194): 60S ribosomal protein L6A [K02934]
* RPL7 (FOA43_002624): 60S ribosomal protein L7 [K02937]
* FOA43_003108: uncharacterized protein [K02937]
* RPL8B_2 (FOA43_003523): 60S ribosomal protein L8B [K02936]
* RPL8B_1 (FOA43_002251): 60S ribosomal protein L8B [K02936]
* RPL2_2 (FOA43_003520): 60S ribosomal protein L2 [K02938]
* RPL2_1 (FOA43_002254): 60S ribosomal protein L2 [K02938]
* RPL9B_2 (FOA43_004248): 60S ribosomal protein L9B [K02940]
* RPL9B_1 (FOA43_002081): 60S ribosomal protein L9B [K02940]
* RPL1A (FOA43_001585): 60S ribosomal protein L1A [K02865]
* RPL11A (FOA43_000156): 60S ribosomal protein L11A [K02868]
* RPL12A (FOA43_002986): 60S ribosomal protein L12A [K02870]
* RPL13 (FOA43_000592): 60S ribosomal protein L13 [K02873]
* FOA43_000969: uncharacterized protein [K02872]
* FOA43_001321: uncharacterized protein [K02875]
* RPL15B (FOA43_002206): 60S ribosomal protein L15B [K02877]
* RPL17B (FOA43_000065): 60S ribosomal protein L17B [K02880]
* RPL18A (FOA43_003678): 60S ribosomal protein L18A [K02883]
* RPL20A (FOA43_001267): 60S ribosomal protein L20A [K02882]
* RPL19A (FOA43_002562): 60S ribosomal protein L19A [K02885]
* RPL21B (FOA43_003160): 60S ribosomal protein L21B [K02889]
* RPL23A (FOA43_004237): 60S ribosomal protein L23A [K02894]
* RPL25 (FOA43_000111): 60S ribosomal protein L25 [K02893]
* RLP24 (FOA43_003783): ATPase-activating ribosome biosynthesis protein [K02896]
* RPL24B (FOA43_001740): 60S ribosomal protein L24B [K02896]
* RPL26A (FOA43_000127): 60S ribosomal protein L26A [K02898]
* RPL27 (FOA43_003881): 60S ribosomal protein L27 [K02901]
* RPL28 (FOA43_001847): 60S ribosomal protein L28 [K02900]
* RPL29 (FOA43_002252): 60S ribosomal protein L29 [K02905]
* RPL30 (FOA43_001741): 60S ribosomal protein L30 [K02908]
* RPL31 (FOA43_001812): 60S ribosomal protein L31 [K02910]
* RPL32 (FOA43_004222): 60S ribosomal protein L32 [K02912]
* RPL34A (FOA43_002885): 60S ribosomal protein L34A [K02915]
* RPL35A (FOA43_000191): 60S ribosomal protein L35A [K02918]
* RPL33A (FOA43_000254): 60S ribosomal protein L33A [K02917]
* RPL36A (FOA43_001230): 60S ribosomal protein L36A [K02920]
* RPL37A (FOA43_001561): 60S ribosomal protein L37A [K02922]
* RPL43A (FOA43_002237): 60S ribosomal protein L43A [K02921]
* RPL38 (FOA43_002085): 60S ribosomal protein L38 [K02923]
* RPL39 (FOA43_002689): 60S ribosomal protein L39 [K02924]
* RPL44 (FOA43_004273): 40S ribosomal protein L44e [K02929]
* RPP0 (FOA43_002442): ribosomal protein P0 (A0) (L10E) [K02941]
* FOA43_000591: uncharacterized protein [K02942]
* RPP1B (FOA43_000604): 60S acidic ribosomal protein P1-beta [K02942]
* FOA43_002575: uncharacterized protein [K02943]
* FOA43_002356: uncharacterized protein [K02943]

This pathway is Ribosome - Brettanomyces nanus.
KEGG pathway bnn03010
Class: Genetic Information Processing > Translation
